Organism: Candidatus Protochlamydia amoebophila UWE25, genome GCF_000011565.2 (Chlamydiota); 1 of 24 orthologous groups of one pathway present.

- PduO, Cob(II)alamin adenosyltransferase (COG2096; EC 2.5.1.17): PC_RS03565 (WP_011175291.1, 194 aa)
  (1) 2 cob(II)alamin + reduced [electron-transfer flavoprotein] + 2 ATP = 2 adenosylcob(III)alamin + 2 triphosphate + oxidized [electron-transfer flavoprotein] + 3 H(+). (2) 2 cob(II)yrinate a,c diamide + reduced [electron-transfer flavoprotein] + 2 ATP = 2 adenosylcob(III)yrinate a,c-diamide + 2 triphosphate + oxidized [electron-transfer flavoprotein] + 3 H(+)
Not found in this genome: CysG (COG0007), CobF (COG2243), CobJ (COG1010), CobM (COG2875), CobK (COG2099), CobL (COG2241), CobL (COG2242), CobH (COG2082), CobB (COG1797), CobN (COG1429), CobT2 (COG4547), BtuR (COG2109), CobQ (COG1492), CbiB (COG1270), CobY (COG2266), CobU (COG2087), CobS (COG0368), CbiK (COG4822), SirB (COG2138), CbiG (COG2073), CbiD (COG1903), CobT (COG2038), CbiZ (COG1865)

Pathway or system: Cobalamine/B12 biosynthesis.
